LPS lipid A biosynthesis in Bifidobacterium erythrocebi

Class: Bacterial outer membrane biogenesis. Proteins placed by automatic annotation (unreviewed entries).

Member: UDP-N-acetylglucosamine diphosphorylase (EC 2.7.7.23); glucosamine-1-phosphate N-acetyltransferase (EC 2.3.1.157). Genes: glmU (G1C98_1090, A0A7Y0ETZ3)
  N-acetyl-alpha-D-glucosamine 1-phosphate + UTP + H(+) = UDP-N-acetyl-alpha-D-glucosamine + diphosphate [RHEA:13509]
  alpha-D-glucosamine 1-phosphate + acetyl-CoA = N-acetyl-alpha-D-glucosamine 1-phosphate + CoA + H(+) [RHEA:13725]
